DTMP biosynthesis via salvage pathway in Amphiprion percula

Class: Pyrimidine metabolism. Proteins placed by automatic annotation (unreviewed entries).

Sub-pathway: dTMP from thymine
Step 1 of 2: thymidine phosphorylase (EC 2.4.2.4); pyrimidine-nucleoside phosphorylase (EC 2.4.2.2). Genes: ENSAPEG00000023485.1 (A0A3P8U6W2)
  thymidine + phosphate = 2-deoxy-alpha-D-ribose 1-phosphate + thymine [RHEA:16037]
